# Selenocompound metabolism - Actinospongiicola halichondriae
KEGG pathway ahai00450
Organism: Actinospongiicola halichondriae (Prokaryotes > Bacteria > Actinomycetota > Actinospongiicola)
Genes are placed on KEGG's reference pathway by orthology. The organism may not use every step.
Only part of this genome's gene assignments is listed here.
Class: Metabolism > Metabolism of other amino acids

Reactions:
- Hydrogen selenide => Selenophosphoric acid. ATP + Hydrogen selenide + H2O <=> AMP + Selenophosphoric acid + Orthophosphate (R03595, EC 2.7.9.3). Catalysed by selenide, water dikinase: selD (AB8619_15965).
- L-Seryl-tRNA(Sec) + Selenophosphoric acid => L-Selenocysteinyl-tRNA(Sec). L-Seryl-tRNA(Sec) + Selenophosphoric acid <=> L-Selenocysteinyl-tRNA(Sec) + Orthophosphate (R08219, EC 2.9.1.1). Catalysed by L-seryl-tRNA(Ser) seleniumtransferase: selA (AB8619_00865).
- Selenohomocysteine => L-Selenomethionine. Selenohomocysteine + 5-Methyltetrahydropteroyltri-L-glutamate <=> L-Selenomethionine + Tetrahydropteroyltri-L-glutamate (R09365, EC 2.1.1.13). Catalysed by 5-methyltetrahydrofolate--homocysteine methyltransferase: metH (AB8619_12820).
- Selenite => Hydrogen selenide. Hydrogen selenide + 3 NADP+ + 3 H2O <=> Selenite + 3 NADPH + 5 H+ (R03596, EC 1.8.1.9). Catalysed by thioredoxin reductase (NADPH): trxB (AB8619_18240).
- Methylselenic acid => Methaneselenol. 2 NADPH + 2 H+ + Methylselenic acid <=> 2 NADP+ + 2 H2O + Methaneselenol (R09372, EC 1.8.1.9). Catalysed by thioredoxin reductase (NADPH): trxB.
